Fructose and mannose metabolism in Bacillus infantis NRRL B 14911
Subsystem of AGORA2 Bacillus infantis NRRL B 14911, a genome-scale metabolic model of Bacillus infantis NRRL B 14911, version 2.01. It holds 11 reactions and 16 genes.

1. D-Fructose 1-Phosphate D-Glyceraldehyde-3-Phosphate-Lyase (FBA2), EC 4.1.2.13
   D-Fructose 1-phosphate <=> Dihydroxyacetone phosphate + D-Glyceraldehyde  (cytosol)
   Genes: g.210869.CDS.4451

2. Triokinase (TRIOK), EC 2.7.1.28
   ATP + D-Glyceraldehyde => ADP + Glyceraldehyde 3-phosphate + H+  (cytosol)
   Genes: g.210869.CDS.1039

3. Fucokinase (FK), EC 2.7.1.52
   ATP + L-fucose => ADP + L-Fucose 1-phosphate + H+  (cytosol)
   Genes: g.210869.CDS.3241

4. GDP-D-Mannose Dehydratase (GMAND), EC 4.2.1.47
   GDP-alpha-D-mannose(2-) => GDP-4-dehydro-6-deoxy-alpha-D-mannose(2-) + H2O  (cytosol)
   Genes: g.210869.CDS.2517

5. mannitol-1-phosphate 5-dehydrogenase (M1PD), EC 1.1.1.17
   D-Mannitol 1-phosphate + NAD+ <=> D-Fructose 6-phosphate + H+ + NADH  (cytosol)
   Genes: g.210869.CDS.1663 or g.210869.CDS.1663

6. Mannose-6-Phosphate Isomerase (MAN6PI), EC 5.3.1.8
   D-Mannose 6-phosphate <=> D-Fructose 6-phosphate  (cytosol)
   Genes: g.210869.CDS.4661 or g.210869.CDS.4055 or g.210869.CDS.5181

7. UTP:D-Fructose-6-Phosphate 1-Phosphotransferase (r0191)
   D-Fructose 6-phosphate + UTP => D-Fructose 1,6-bisphosphate + H+ + UDP  (cytosol)
   Genes: g.210869.CDS.672 or g.210869.CDS.760

8. Alpha-galactosidase (EC 3.2.1.22) (MANA4)
   H2O + mannotriose (beta-1,4) <=> D-Galactose + Melibiose  (cytosol)
   Genes: g.210869.CDS.148

9. Phosphomannomutase (PMANM), EC 5.4.2.8
   D-Mannose 1-phosphate <=> D-Mannose 6-phosphate  (cytosol)
   Genes: g.210869.CDS.1819

10. xylose isomerase (XYLI2), EC 5.3.1.5
   D-glucose <=> D-Fructose  (cytosol)
   Genes: g.210869.CDS.1850 or g.210869.CDS.4863

11. Hexokinase (D-Fructose:ATP) (HEX7), EC 2.7.1.1, 2.7.1.4
   ATP + D-Fructose => ADP + D-Fructose 6-phosphate + H+  (cytosol)
   Genes: g.210869.CDS.4594 or g.210869.CDS.4803